AGORA2 Bacillus amyloliquefaciens subsp amyloliquefaciens DC 12: genome-scale metabolic model of Bacillus amyloliquefaciens subsp amyloliquefaciens DC 12 (version 2.01)
AGORA2 reconstructs the metabolism of human-associated microbes: drafts from KBase/ModelSEED refined with the DEMETER pipeline (Heinken et al. 2023, PMID 36658342).

The model has 1644 reactions, 1348 metabolites and 1018 genes. Metabolites by compartment: cytosol 1171, extracellular space 177.

Subsystems (reactions, genes):
- Transport, extracellular: 197, 173
- Exchange/demand reaction: 191, 103
- Glycerophospholipid metabolism: 182, 42
- Fatty acid synthesis: 163, 50
- Cell wall biosynthesis: 83, 38
- Nucleotide interconversion: 60, 40
- Valine, leucine, and isoleucine metabolism: 41, 33
- Arginine and proline metabolism: 36, 42
- Glycolysis/gluconeogenesis: 35, 46
- Methionine and cysteine metabolism: 28, 24
- Glycine, serine, alanine, and threonine metabolism: 26, 33
- Folate metabolism: 25, 20
- Pentose phosphate pathway: 25, 26
- Pyrimidine synthesis: 24, 16
- Reactions with no subsystem: 24, 41
- Citric acid cycle: 21, 20
- Starch and sucrose metabolism: 21, 8
- Ubiquinone and other terpenoid-quinone biosynthesis: 19, 11
- Peptide metabolism: 18, 4
- Histidine metabolism: 17, 24
- Terpenoid backbone biosynthesis: 17, 10
- Pyruvate metabolism: 16, 24
- NAD metabolism: 16, 16
- Butanoate metabolism: 15, 20
- Propanoate metabolism: 14, 32
- Pyrimidine catabolism: 14, 8
- Fructose and mannose metabolism: 14, 18
- Glyoxylate and dicarboxylate metabolism: 14, 16
- Pentose and glucuronate interconversions: 13, 19
- Vitamin B12 metabolism: 13, 7
- Aminosugar metabolism: 13, 15
- CoA synthesis: 12, 15
- Purine catabolism: 12, 13
- Purine synthesis: 12, 14
- Alanine and aspartate metabolism: 12, 23
- Vitamin B2 metabolism: 11, 11
- Phenylalanine metabolism: 11, 12
- Glutamate metabolism: 10, 16
- Lysine metabolism: 10, 12
- Thiamine metabolism: 10, 18
- Inositol phosphate metabolism: 9, 7
- Tryptophan metabolism: 9, 12
- Urea cycle: 9, 10
- Heme synthesis: 9, 13
- Galactose metabolism: 8, 13
- Fatty acid oxidation: 8, 23
- Vitamin B6 metabolism: 7, 7
- Biotin metabolism: 7, 9
- Tyrosine metabolism: 6, 17
- Glutathione metabolism: 5, 7
- Plant polysaccharide degradation: 5, 4
- Naphthalene degradation: 5, 4
- Sulfur metabolism: 5, 12
- Unassigned: 5, 3
- Beta-alanine metabolism: 4, 8
- Nucleotide salvage pathway: 4, 4
- Cholesterol metabolism: 4, 5
- Aminobenzoate degradation: 3, 3
- Tetrahydrobiopterin metabolism: 3, 6
- Squalene and cholesterol synthesis: 3, 5
- Nitrogen metabolism: 3, 3
- ROS detoxification: 3, 9
- Polycyclic aromatic hydrocarbon degradation: 2, 1
- Methane metabolism: 2, 3
- Nucleotide sugar metabolism: 2, 2
- tRNA Charging: 2, 2
- Miscellaneous: 2, 6
- Lipopolysaccharide biosynthesis: 2, 3
- Benzoate degradation: 1, 2
- Ascorbate and aldarate metabolism: 1, 1
- Taurine and hypotaurine metabolism: 1, 2
- O-glycan degradation: 1, 2
- Oxidative phosphorylation: 1, 1
- Vitamin A metabolism: 1, 4
- Lipoate metabolism: 1, 2
- Carbon fixation in photosynthetic organisms: 1, 1
- Biosynthesis of siderophore group nonribosomal peptides: 1, 1
- Selenoamino acid metabolism: 1, 1
- Others: 1, 1
- CoA catabolism: 1, 1
- Bile acid synthesis: 1, 4

Biomass reaction biomass186: 0.0079397 10-Formyltetrahydrofolate + 0.0079397 2-Demethylmenaquinone 8 + 0.0079397 5-Methyltetrahydrofolate + 0.0079397 acyl carrier protein + 0.0018061 Peptidoglycan polymer (n subunits) + 0.0079397 Adenosylcobalamin + 0.0018061 Anteisoheptadecanoyllipoteichoic acid (n=24), linked, unsubstituted + 0.0018061 Anteisoheptadecanoyllipoteichoic acid (n=24), linked, N-acetyl-D-glucosamine + 0.0018061 Anteisoheptadecanoyllipoteichoic acid (n=24), linked, D-alanine substituted + 0.0018061 Anteisoheptadecanoyllipoteichoic acid (n=24), linked, glucose substituted + 0.26756 L-alanine + 0.0079397 S-Adenosyl-L-methionine + 0.1934 L-arginine + 0.14833 L-asparagine + 0.14833 L-aspartate + 41.2914 ATP + 0.0079397 calcium(2+) + 0.0079397 Chloride + 0.0085871 cardiolipin (tetraoctadecanoyl, n-C18:0) + 0.0085871 cardiolipin (14-methyl-hexadecanoyl, anteiso-C17) + 0.0085871 cardiolipin (15-methyl-hexadecanoyl, iso-C17) + 0.0079397 Coenzyme A + 0.0079397 Co2+ + 0.026124 CTP + 0.0079397 Cu2+ + 0.056954 L-cysteine + 0.014491 dATP + 0.012383 dCTP + 0.012383 dGTP + DNA replication + 0.014491 dTTP + 0.0079397 Flavin adenine dinucleotide oxidized + 0.0079397 Fe2+ + 0.0079397 Fe3+ + 0.26101 L-glutamine + 0.26101 L-glutamate + 0.40933 Glycine + 0.0018061 glycerol teichoic acid (n=45), linked, unsubstituted + 0.0018061 glycerol teichoic acid (n=45), linked, D-ala substituted + 0.0018061 glycerol teichoic acid (n=45), linked, glucose substituted + 0.0079397 Reduced glutathione + 0.042403 GTP + 41.257 proton + 0.081948 L-histidine + 0.0018061 Isoheptadecanoyllipoteichoic acid (n=24), linked, unsubstituted + 0.0018061 Isoheptadecanoyllipoteichoic acid (n=24), linked, N-acetyl-D-glucosamine + 0.0018061 Isoheptadecanoyllipoteichoic acid (n=24), linked, D-alanine substituted + 0.0018061 Isoheptadecanoyllipoteichoic acid (n=24), linked, glucose substituted + 0.27043 L-isoleucine + 0.0079397 potassium + 0.34746 L-leucine + 0.3237 L-lysine + 0.1135 L-methionine + 0.0079397 magnesium + 0.0079397 Mn2+ + 0.0079397 Menaquinone 8 + 0.0079397 Nicotinamide adenine dinucleotide + 0.0079397 Nicotinamide adenine dinucleotide phosphate + 0.0085871 phosphatidylethanolamine (dioctadecanoyl, n-C18:0) + 0.0085871 Phosphatidylethanolamine (14-methyl-hexadecanoyl, anteiso-C17) + 0.0085871 Phosphatidylethanolamine (15-methyl-hexadecanoyl, iso-C17) + 0.0085871 Phosphatidylglycerol (dioctadecanoyl, n-C18:0) + 0.0085871 Phosphatidylglycerol (14-methyl-hexadecanoyl, anteiso-C17) + 0.0085871 Phosphatidylglycerol (15-methyl-hexadecanoyl, iso-C17) + 0.17619 L-phenylalanine + 0.0079397 Protoheme + 0.16103 L-proline + Protein biosynthesis + 0.0079397 Putrescine + 0.0079397 Pyridoxal 5-phosphate + 0.0079397 Ubiquinone-8 + 0.0079397 Riboflavin + RNA transcription + 0.21675 L-serine + 0.0079397 Siroheme + 0.0079397 sulfate + 0.0079397 Spermidine + 0.0018061 Stearoyllipoteichoic acid (n=24), linked, unsubstituted + 0.0018061 Stearoyllipoteichoic acid (n=24), linked, N-acetyl-D-glucosamine + 0.0018061 Stearoyllipoteichoic acid (n=24), linked, D-alanine substituted + 0.0018061 Stearoyllipoteichoic acid (n=24), linked, glucose substituted + 0.0018061 minor teichoic acid (acetylgalactosamine glucose phosphate, n=30) + 0.001806 teichuronic acid (GlcA + GalNac, 45 repeating unit) + 0.0079397 5,6,7,8-Tetrahydrofolate + 0.0079397 Thiamine diphosphate + 0.18684 L-threonine + 0.054496 L-tryptophan + 0.11104 L-tyrosine + 0.0018061 Undecaprenyl diphosphate + 0.001806 UDP-D-glucuronate + 0.028225 UTP + 0.30772 L-valine + 0.0079397 Zinc => 0.0072242 Peptidoglycan polymer (n-1 subunits) + 41.257 ADP + 0.0079397 apoprotein + Produced biomass + 0.0079397 Cobinamide + 0.0079397 5,6-Dimethylbenzimidazole + 45.354 Water + 41.2491 hydrogenphosphate + 0.1849 Diphosphate